ADP-L-glycero-beta-D-manno-heptose biosynthesis in Pseudomonas viridiflava ICMP 13104

Class: Nucleotide-sugar biosynthesis. Proteins placed by automatic annotation (unreviewed entries).

Sub-pathway: ADP-L-glycero-beta-D-manno-heptose from D-glycero-beta-D-manno-heptose 7-phosphate
Step 3 of 4: D-glycero-beta-D-manno-heptose 1-phosphate adenylyltransferase (EC 2.7.7.70); D-glycero-beta-D-manno-heptose-7-phosphate kinase (EC 2.7.1.167). Genes: hldE (AO067_07390, A0A0W0IIK9)
  D-glycero-beta-D-manno-heptose 1-phosphate + ATP + H(+) = ADP-D-glycero-beta-D-manno-heptose + diphosphate [RHEA:27465]
  D-glycero-beta-D-manno-heptose 7-phosphate + ATP = D-glycero-beta-D-manno-heptose 1,7-bisphosphate + ADP + H(+) [RHEA:27473]
